L-lysine biosynthesis via AAA pathway in Halanaeroarchaeum sulfurireducens

Class: Amino-acid biosynthesis. Proteins placed by automatic annotation (unreviewed entries).

Sub-pathway: L-lysine from L-alpha-aminoadipate (Thermus route)
Step 2 of 5: [amino-group carrier protein]-L-2-aminoadipate 6-kinase (EC 2.7.2.17); [amino-group carrier protein]-L-glutamate 6-kinase (EC 2.7.2.19). Genes: argB (HLASF_2139, A0A0F7PEF8)
  [amino-group carrier protein]-C-terminal-N-(1,4-dicarboxybutan-1-yl)-L-glutamine + ATP = [amino-group carrier protein]-C-terminal-N-(1-carboxy-5-phosphooxy-5-oxopentan-1-yl)-L-glutamine + ADP [RHEA:41944]
  [amino-group carrier protein]-C-terminal-gamma-(L-glutamyl)-L-glutamate + ATP = [amino-group carrier protein]-C-terminal-gamma-(5-phospho-L-glutamyl)-L-glutamate + ADP [RHEA:52632]
Step 3 of 5: [amino-group carrier protein]-6-phospho-L-2-aminoadipate reductase (EC 1.2.1.103); [amino-group carrier protein]-5-phospho-L-glutamate reductase (EC 1.2.1.106). Genes: argC (HLASF_2138, A0A0F7PG72)
  [amino-group carrier protein]-C-terminal-N-(1-carboxy-5-oxopentan-1-yl)-L-glutamine + phosphate + NADP(+) = [amino-group carrier protein]-C-terminal-N-(1-carboxy-5-phosphooxy-5-oxopentan-1-yl)-L-glutamine + NADPH + H(+) [RHEA:41948]
  [amino-group carrier protein]-C-terminal-gamma-(L-glutamyl-5-semialdehyde)-L-glutamate + phosphate + NADP(+) = [amino-group carrier protein]-C-terminal-gamma-(5-phospho-L-glutamyl)-L-glutamate + NADPH + H(+) [RHEA:52668]
Step 4 of 5: [amino group carrier protein]-gamma-(L-lysyl)-L-glutamate aminotransferase (EC 2.6.1.118); [amino-group carrier protein]-gamma-(L-ornithyl)-L-glutamate aminotransferase (EC 2.6.1.124). Genes: argD (HLASF_2140, A0A0F7PBQ0)
  [amino-group carrier protein]-C-terminal-gamma-(L-lysyl)-L-glutamate + 2-oxoglutarate = [amino-group carrier protein]-C-terminal-N-(1-carboxy-5-oxopentan-1-yl)-L-glutamine + L-glutamate [RHEA:41952]
  [amino-group carrier protein]-C-terminal-gamma-(L-ornithyl)-L-glutamate + 2-oxoglutarate = [amino-group carrier protein]-C-terminal-gamma-(L-glutamyl-5-semialdehyde)-L-glutamate + L-glutamate [RHEA:52672]
Step 5 of 5: [amino group carrier protein]-lysine hydrolase (EC 3.5.1.130); [amino group carrier protein]-ornithine hydrolase (EC 3.5.1.132). Genes: argE2 (HLASF_2141, A0A0F7PD00)
  [amino-group carrier protein]-C-terminal-gamma-(L-lysyl)-L-glutamate + H2O = [amino-group carrier protein]-C-terminal-L-glutamate + L-lysine [RHEA:48684]
  [amino-group carrier protein]-C-terminal-gamma-(L-ornithyl)-L-glutamate + H2O = [amino-group carrier protein]-C-terminal-L-glutamate + L-ornithine [RHEA:52676]
